Glycerophospholipid metabolism in Eremothecium sinecaudum (part 3 of 7)
Subsystem of ecModel (Yeast-Species-GEMs, ec_Eremothecium_sinecaudum_GEM), a genome-scale metabolic model of Eremothecium sinecaudum. It holds 895 reactions and 38 genes.

274. TAG lipase (1-16:0, 2-16:1, 3-18:0), lipid particle (No2)
   4.3862e-09 prot_A0A0X8HT89 [cytoplasm] + pmet_r_3266 [lipid particle] → H+ [lipid particle] + stearate [lipid particle] + diglyceride (1-16:0, 2-16:1) [lipid particle]
   Genes: TGL4

275. TAG lipase (1-16:0, 2-16:1, 3-18:0), lipid particle (No3)
   4.3862e-09 prot_A0A0X8HV47 [cytoplasm] + pmet_r_3266 [lipid particle] → H+ [lipid particle] + stearate [lipid particle] + diglyceride (1-16:0, 2-16:1) [lipid particle]
   Genes: TGL3

276. TAG lipase (1-16:0, 2-16:1, 3-18:1), lipid particle (arm)
   triglyceride (1-16:0, 2-16:1, 3-18:1) + H2O → pmet_r_3267  (lipid particle)
   Genes: LDH1 or TGL4 or TGL3 or TGL5

277. TAG lipase (1-16:0, 2-16:1, 3-18:1), lipid particle (No1)
   4.3862e-09 prot_A0A120K287 [cytoplasm] + pmet_r_3267 [lipid particle] → H+ [lipid particle] + oleate [lipid particle] + diglyceride (1-16:0, 2-16:1) [lipid particle]
   Genes: LDH1

278. TAG lipase (1-16:0, 2-16:1, 3-18:1), lipid particle (No2)
   4.3862e-09 prot_A0A0X8HT89 [cytoplasm] + pmet_r_3267 [lipid particle] → H+ [lipid particle] + oleate [lipid particle] + diglyceride (1-16:0, 2-16:1) [lipid particle]
   Genes: TGL4

279. TAG lipase (1-16:0, 2-16:1, 3-18:1), lipid particle (No3)
   4.3862e-09 prot_A0A0X8HV47 [cytoplasm] + pmet_r_3267 [lipid particle] → H+ [lipid particle] + oleate [lipid particle] + diglyceride (1-16:0, 2-16:1) [lipid particle]
   Genes: TGL3

280. TAG lipase (1-16:1, 2-16:1, 3-16:0), lipid particle (arm)
   triglyceride (1-16:1, 2-16:1, 3-16:0) + H2O → pmet_r_3268  (lipid particle)
   Genes: LDH1 or TGL4 or TGL3 or TGL5

281. TAG lipase (1-16:1, 2-16:1, 3-16:0), lipid particle (No1)
   4.3862e-09 prot_A0A120K287 [cytoplasm] + pmet_r_3268 [lipid particle] → H+ [lipid particle] + palmitate [lipid particle] + diglyceride (1-16:1, 2-16:1) [lipid particle]
   Genes: LDH1

282. TAG lipase (1-16:1, 2-16:1, 3-16:0), lipid particle (No2)
   4.3862e-09 prot_A0A0X8HT89 [cytoplasm] + pmet_r_3268 [lipid particle] → H+ [lipid particle] + palmitate [lipid particle] + diglyceride (1-16:1, 2-16:1) [lipid particle]
   Genes: TGL4

283. TAG lipase (1-16:1, 2-16:1, 3-16:0), lipid particle (No3)
   4.3862e-09 prot_A0A0X8HV47 [cytoplasm] + pmet_r_3268 [lipid particle] → H+ [lipid particle] + palmitate [lipid particle] + diglyceride (1-16:1, 2-16:1) [lipid particle]
   Genes: TGL3

284. TAG lipase (1-16:1, 2-16:1, 3-16:1), lipid particle (arm)
   triglyceride (1-16:1, 2-16:1, 3-16:1) + H2O → pmet_r_3269  (lipid particle)
   Genes: LDH1 or TGL4 or TGL3 or TGL5

285. TAG lipase (1-16:1, 2-16:1, 3-16:1), lipid particle (No1)
   4.3862e-09 prot_A0A120K287 [cytoplasm] + pmet_r_3269 [lipid particle] → H+ [lipid particle] + palmitoleate [lipid particle] + diglyceride (1-16:1, 2-16:1) [lipid particle]
   Genes: LDH1

286. TAG lipase (1-16:1, 2-16:1, 3-16:1), lipid particle (No2)
   4.3862e-09 prot_A0A0X8HT89 [cytoplasm] + pmet_r_3269 [lipid particle] → H+ [lipid particle] + palmitoleate [lipid particle] + diglyceride (1-16:1, 2-16:1) [lipid particle]
   Genes: TGL4

287. TAG lipase (1-16:1, 2-16:1, 3-16:1), lipid particle (No3)
   4.3862e-09 prot_A0A0X8HV47 [cytoplasm] + pmet_r_3269 [lipid particle] → H+ [lipid particle] + palmitoleate [lipid particle] + diglyceride (1-16:1, 2-16:1) [lipid particle]
   Genes: TGL3

288. TAG lipase (1-16:1, 2-16:1, 3-18:0), lipid particle (arm)
   triglyceride (1-16:1, 2-16:1, 3-18:0) + H2O → pmet_r_3270  (lipid particle)
   Genes: LDH1 or TGL4 or TGL3 or TGL5

289. TAG lipase (1-16:1, 2-16:1, 3-18:0), lipid particle (No1)
   4.3862e-09 prot_A0A120K287 [cytoplasm] + pmet_r_3270 [lipid particle] → H+ [lipid particle] + stearate [lipid particle] + diglyceride (1-16:1, 2-16:1) [lipid particle]
   Genes: LDH1

290. TAG lipase (1-16:1, 2-16:1, 3-18:0), lipid particle (No2)
   4.3862e-09 prot_A0A0X8HT89 [cytoplasm] + pmet_r_3270 [lipid particle] → H+ [lipid particle] + stearate [lipid particle] + diglyceride (1-16:1, 2-16:1) [lipid particle]
   Genes: TGL4

291. TAG lipase (1-16:1, 2-16:1, 3-18:0), lipid particle (No3)
   4.3862e-09 prot_A0A0X8HV47 [cytoplasm] + pmet_r_3270 [lipid particle] → H+ [lipid particle] + stearate [lipid particle] + diglyceride (1-16:1, 2-16:1) [lipid particle]
   Genes: TGL3

292. TAG lipase (1-16:1, 2-16:1, 3-18:1), lipid particle (arm)
   triglyceride (1-16:1, 2-16:1, 3-18:1) + H2O → pmet_r_3271  (lipid particle)
   Genes: LDH1 or TGL4 or TGL3 or TGL5

293. TAG lipase (1-16:1, 2-16:1, 3-18:1), lipid particle (No1)
   4.3862e-09 prot_A0A120K287 [cytoplasm] + pmet_r_3271 [lipid particle] → H+ [lipid particle] + oleate [lipid particle] + diglyceride (1-16:1, 2-16:1) [lipid particle]
   Genes: LDH1

294. TAG lipase (1-16:1, 2-16:1, 3-18:1), lipid particle (No2)
   4.3862e-09 prot_A0A0X8HT89 [cytoplasm] + pmet_r_3271 [lipid particle] → H+ [lipid particle] + oleate [lipid particle] + diglyceride (1-16:1, 2-16:1) [lipid particle]
   Genes: TGL4

295. TAG lipase (1-16:1, 2-16:1, 3-18:1), lipid particle (No3)
   4.3862e-09 prot_A0A0X8HV47 [cytoplasm] + pmet_r_3271 [lipid particle] → H+ [lipid particle] + oleate [lipid particle] + diglyceride (1-16:1, 2-16:1) [lipid particle]
   Genes: TGL3

296. TAG lipase (1-18:0, 2-16:1, 3-16:0), lipid particle (arm)
   triglyceride (1-18:0, 2-16:1, 3-16:0) + H2O → pmet_r_3272  (lipid particle)
   Genes: LDH1 or TGL4 or TGL3 or TGL5

297. TAG lipase (1-18:0, 2-16:1, 3-16:0), lipid particle (No1)
   4.3862e-09 prot_A0A120K287 [cytoplasm] + pmet_r_3272 [lipid particle] → H+ [lipid particle] + palmitate [lipid particle] + diglyceride (1-18:0, 2-16:1) [lipid particle]
   Genes: LDH1

298. TAG lipase (1-18:0, 2-16:1, 3-16:0), lipid particle (No2)
   4.3862e-09 prot_A0A0X8HT89 [cytoplasm] + pmet_r_3272 [lipid particle] → H+ [lipid particle] + palmitate [lipid particle] + diglyceride (1-18:0, 2-16:1) [lipid particle]
   Genes: TGL4

299. TAG lipase (1-18:0, 2-16:1, 3-16:0), lipid particle (No3)
   4.3862e-09 prot_A0A0X8HV47 [cytoplasm] + pmet_r_3272 [lipid particle] → H+ [lipid particle] + palmitate [lipid particle] + diglyceride (1-18:0, 2-16:1) [lipid particle]
   Genes: TGL3

300. TAG lipase (1-18:0, 2-16:1, 3-16:1), lipid particle (arm)
   triglyceride (1-18:0, 2-16:1, 3-16:1) + H2O → pmet_r_3273  (lipid particle)
   Genes: LDH1 or TGL4 or TGL3 or TGL5

301. TAG lipase (1-18:0, 2-16:1, 3-16:1), lipid particle (No1)
   4.3862e-09 prot_A0A120K287 [cytoplasm] + pmet_r_3273 [lipid particle] → H+ [lipid particle] + palmitoleate [lipid particle] + diglyceride (1-18:0, 2-16:1) [lipid particle]
   Genes: LDH1

302. TAG lipase (1-18:0, 2-16:1, 3-16:1), lipid particle (No2)
   4.3862e-09 prot_A0A0X8HT89 [cytoplasm] + pmet_r_3273 [lipid particle] → H+ [lipid particle] + palmitoleate [lipid particle] + diglyceride (1-18:0, 2-16:1) [lipid particle]
   Genes: TGL4

303. TAG lipase (1-18:0, 2-16:1, 3-16:1), lipid particle (No3)
   4.3862e-09 prot_A0A0X8HV47 [cytoplasm] + pmet_r_3273 [lipid particle] → H+ [lipid particle] + palmitoleate [lipid particle] + diglyceride (1-18:0, 2-16:1) [lipid particle]
   Genes: TGL3

304. TAG lipase (1-18:0, 2-16:1, 3-18:0), lipid particle (arm)
   triglyceride (1-18:0, 2-16:1, 3-18:0) + H2O → pmet_r_3274  (lipid particle)
   Genes: LDH1 or TGL4 or TGL3 or TGL5

305. TAG lipase (1-18:0, 2-16:1, 3-18:0), lipid particle (No1)
   4.3862e-09 prot_A0A120K287 [cytoplasm] + pmet_r_3274 [lipid particle] → H+ [lipid particle] + stearate [lipid particle] + diglyceride (1-18:0, 2-16:1) [lipid particle]
   Genes: LDH1

306. TAG lipase (1-18:0, 2-16:1, 3-18:0), lipid particle (No2)
   4.3862e-09 prot_A0A0X8HT89 [cytoplasm] + pmet_r_3274 [lipid particle] → H+ [lipid particle] + stearate [lipid particle] + diglyceride (1-18:0, 2-16:1) [lipid particle]
   Genes: TGL4

307. TAG lipase (1-18:0, 2-16:1, 3-18:0), lipid particle (No3)
   4.3862e-09 prot_A0A0X8HV47 [cytoplasm] + pmet_r_3274 [lipid particle] → H+ [lipid particle] + stearate [lipid particle] + diglyceride (1-18:0, 2-16:1) [lipid particle]
   Genes: TGL3

308. TAG lipase (1-18:0, 2-16:1, 3-18:1), lipid particle (arm)
   triglyceride (1-18:0, 2-16:1, 3-18:1) + H2O → pmet_r_3275  (lipid particle)
   Genes: LDH1 or TGL4 or TGL3 or TGL5

309. TAG lipase (1-18:0, 2-16:1, 3-18:1), lipid particle (No1)
   4.3862e-09 prot_A0A120K287 [cytoplasm] + pmet_r_3275 [lipid particle] → H+ [lipid particle] + oleate [lipid particle] + diglyceride (1-18:0, 2-16:1) [lipid particle]
   Genes: LDH1

310. TAG lipase (1-18:0, 2-16:1, 3-18:1), lipid particle (No2)
   4.3862e-09 prot_A0A0X8HT89 [cytoplasm] + pmet_r_3275 [lipid particle] → H+ [lipid particle] + oleate [lipid particle] + diglyceride (1-18:0, 2-16:1) [lipid particle]
   Genes: TGL4

311. TAG lipase (1-18:0, 2-16:1, 3-18:1), lipid particle (No3)
   4.3862e-09 prot_A0A0X8HV47 [cytoplasm] + pmet_r_3275 [lipid particle] → H+ [lipid particle] + oleate [lipid particle] + diglyceride (1-18:0, 2-16:1) [lipid particle]
   Genes: TGL3

312. TAG lipase (1-18:1, 2-16:1, 3-16:0), lipid particle (arm)
   triglyceride (1-18:1, 2-16:1, 3-16:0) + H2O → pmet_r_3276  (lipid particle)
   Genes: LDH1 or TGL4 or TGL3 or TGL5

313. TAG lipase (1-18:1, 2-16:1, 3-16:0), lipid particle (No1)
   4.3862e-09 prot_A0A120K287 [cytoplasm] + pmet_r_3276 [lipid particle] → H+ [lipid particle] + palmitate [lipid particle] + diglyceride (1-18:1, 2-16:1) [lipid particle]
   Genes: LDH1

314. TAG lipase (1-18:1, 2-16:1, 3-16:0), lipid particle (No2)
   4.3862e-09 prot_A0A0X8HT89 [cytoplasm] + pmet_r_3276 [lipid particle] → H+ [lipid particle] + palmitate [lipid particle] + diglyceride (1-18:1, 2-16:1) [lipid particle]
   Genes: TGL4

315. TAG lipase (1-18:1, 2-16:1, 3-16:0), lipid particle (No3)
   4.3862e-09 prot_A0A0X8HV47 [cytoplasm] + pmet_r_3276 [lipid particle] → H+ [lipid particle] + palmitate [lipid particle] + diglyceride (1-18:1, 2-16:1) [lipid particle]
   Genes: TGL3

316. TAG lipase (1-18:1, 2-16:1, 3-16:1), lipid particle (arm)
   triglyceride (1-18:1, 2-16:1, 3-16:1) + H2O → pmet_r_3277  (lipid particle)
   Genes: LDH1 or TGL4 or TGL3 or TGL5

317. TAG lipase (1-18:1, 2-16:1, 3-16:1), lipid particle (No1)
   4.3862e-09 prot_A0A120K287 [cytoplasm] + pmet_r_3277 [lipid particle] → H+ [lipid particle] + palmitoleate [lipid particle] + diglyceride (1-18:1, 2-16:1) [lipid particle]
   Genes: LDH1

318. TAG lipase (1-18:1, 2-16:1, 3-16:1), lipid particle (No2)
   4.3862e-09 prot_A0A0X8HT89 [cytoplasm] + pmet_r_3277 [lipid particle] → H+ [lipid particle] + palmitoleate [lipid particle] + diglyceride (1-18:1, 2-16:1) [lipid particle]
   Genes: TGL4

319. TAG lipase (1-18:1, 2-16:1, 3-16:1), lipid particle (No3)
   4.3862e-09 prot_A0A0X8HV47 [cytoplasm] + pmet_r_3277 [lipid particle] → H+ [lipid particle] + palmitoleate [lipid particle] + diglyceride (1-18:1, 2-16:1) [lipid particle]
   Genes: TGL3

320. TAG lipase (1-18:1, 2-16:1, 3-18:0), lipid particle (arm)
   triglyceride (1-18:1, 2-16:1, 3-18:0) + H2O → pmet_r_3278  (lipid particle)
   Genes: LDH1 or TGL4 or TGL3 or TGL5

321. TAG lipase (1-18:1, 2-16:1, 3-18:0), lipid particle (No1)
   4.3862e-09 prot_A0A120K287 [cytoplasm] + pmet_r_3278 [lipid particle] → H+ [lipid particle] + stearate [lipid particle] + diglyceride (1-18:1, 2-16:1) [lipid particle]
   Genes: LDH1

322. TAG lipase (1-18:1, 2-16:1, 3-18:0), lipid particle (No2)
   4.3862e-09 prot_A0A0X8HT89 [cytoplasm] + pmet_r_3278 [lipid particle] → H+ [lipid particle] + stearate [lipid particle] + diglyceride (1-18:1, 2-16:1) [lipid particle]
   Genes: TGL4

323. TAG lipase (1-18:1, 2-16:1, 3-18:0), lipid particle (No3)
   4.3862e-09 prot_A0A0X8HV47 [cytoplasm] + pmet_r_3278 [lipid particle] → H+ [lipid particle] + stearate [lipid particle] + diglyceride (1-18:1, 2-16:1) [lipid particle]
   Genes: TGL3

324. TAG lipase (1-18:1, 2-16:1, 3-18:1), lipid particle (arm)
   triglyceride (1-18:1, 2-16:1, 3-18:1) + H2O → pmet_r_3279  (lipid particle)
   Genes: LDH1 or TGL4 or TGL3 or TGL5

325. TAG lipase (1-18:1, 2-16:1, 3-18:1), lipid particle (No1)
   4.3862e-09 prot_A0A120K287 [cytoplasm] + pmet_r_3279 [lipid particle] → H+ [lipid particle] + oleate [lipid particle] + diglyceride (1-18:1, 2-16:1) [lipid particle]
   Genes: LDH1

326. TAG lipase (1-18:1, 2-16:1, 3-18:1), lipid particle (No2)
   4.3862e-09 prot_A0A0X8HT89 [cytoplasm] + pmet_r_3279 [lipid particle] → H+ [lipid particle] + oleate [lipid particle] + diglyceride (1-18:1, 2-16:1) [lipid particle]
   Genes: TGL4

327. TAG lipase (1-18:1, 2-16:1, 3-18:1), lipid particle (No3)
   4.3862e-09 prot_A0A0X8HV47 [cytoplasm] + pmet_r_3279 [lipid particle] → H+ [lipid particle] + oleate [lipid particle] + diglyceride (1-18:1, 2-16:1) [lipid particle]
   Genes: TGL3

328. TAG lipase (1-16:0, 2-18:1, 3-16:0), lipid particle (arm)
   triglyceride (1-16:0, 2-18:1, 3-16:0) + H2O → pmet_r_3280  (lipid particle)
   Genes: LDH1 or TGL4 or TGL3 or TGL5

329. TAG lipase (1-16:0, 2-18:1, 3-16:0), lipid particle (No1)
   4.3862e-09 prot_A0A120K287 [cytoplasm] + pmet_r_3280 [lipid particle] → H+ [lipid particle] + palmitate [lipid particle] + diglyceride (1-16:0, 2-18:1) [lipid particle]
   Genes: LDH1

330. TAG lipase (1-16:0, 2-18:1, 3-16:0), lipid particle (No2)
   4.3862e-09 prot_A0A0X8HT89 [cytoplasm] + pmet_r_3280 [lipid particle] → H+ [lipid particle] + palmitate [lipid particle] + diglyceride (1-16:0, 2-18:1) [lipid particle]
   Genes: TGL4

331. TAG lipase (1-16:0, 2-18:1, 3-16:0), lipid particle (No3)
   4.3862e-09 prot_A0A0X8HV47 [cytoplasm] + pmet_r_3280 [lipid particle] → H+ [lipid particle] + palmitate [lipid particle] + diglyceride (1-16:0, 2-18:1) [lipid particle]
   Genes: TGL3

332. TAG lipase (1-16:0, 2-18:1, 3-16:1), lipid particle (arm)
   triglyceride (1-16:0, 2-18:1, 3-16:1) + H2O → pmet_r_3281  (lipid particle)
   Genes: LDH1 or TGL4 or TGL3 or TGL5

333. TAG lipase (1-16:0, 2-18:1, 3-16:1), lipid particle (No1)
   4.3862e-09 prot_A0A120K287 [cytoplasm] + pmet_r_3281 [lipid particle] → H+ [lipid particle] + palmitoleate [lipid particle] + diglyceride (1-16:0, 2-18:1) [lipid particle]
   Genes: LDH1

334. TAG lipase (1-16:0, 2-18:1, 3-16:1), lipid particle (No2)
   4.3862e-09 prot_A0A0X8HT89 [cytoplasm] + pmet_r_3281 [lipid particle] → H+ [lipid particle] + palmitoleate [lipid particle] + diglyceride (1-16:0, 2-18:1) [lipid particle]
   Genes: TGL4

335. TAG lipase (1-16:0, 2-18:1, 3-16:1), lipid particle (No3)
   4.3862e-09 prot_A0A0X8HV47 [cytoplasm] + pmet_r_3281 [lipid particle] → H+ [lipid particle] + palmitoleate [lipid particle] + diglyceride (1-16:0, 2-18:1) [lipid particle]
   Genes: TGL3

336. TAG lipase (1-16:0, 2-18:1, 3-18:0), lipid particle (arm)
   triglyceride (1-16:0, 2-18:1, 3-18:0) + H2O → pmet_r_3282  (lipid particle)
   Genes: LDH1 or TGL4 or TGL3 or TGL5

337. TAG lipase (1-16:0, 2-18:1, 3-18:0), lipid particle (No1)
   4.3862e-09 prot_A0A120K287 [cytoplasm] + pmet_r_3282 [lipid particle] → H+ [lipid particle] + stearate [lipid particle] + diglyceride (1-16:0, 2-18:1) [lipid particle]
   Genes: LDH1

338. TAG lipase (1-16:0, 2-18:1, 3-18:0), lipid particle (No2)
   4.3862e-09 prot_A0A0X8HT89 [cytoplasm] + pmet_r_3282 [lipid particle] → H+ [lipid particle] + stearate [lipid particle] + diglyceride (1-16:0, 2-18:1) [lipid particle]
   Genes: TGL4

339. TAG lipase (1-16:0, 2-18:1, 3-18:0), lipid particle (No3)
   4.3862e-09 prot_A0A0X8HV47 [cytoplasm] + pmet_r_3282 [lipid particle] → H+ [lipid particle] + stearate [lipid particle] + diglyceride (1-16:0, 2-18:1) [lipid particle]
   Genes: TGL3

340. TAG lipase (1-16:0, 2-18:1, 3-18:1), lipid particle (arm)
   triglyceride (1-16:0, 2-18:1, 3-18:1) + H2O → pmet_r_3283  (lipid particle)
   Genes: LDH1 or TGL4 or TGL3 or TGL5

341. TAG lipase (1-16:0, 2-18:1, 3-18:1), lipid particle (No1)
   4.3862e-09 prot_A0A120K287 [cytoplasm] + pmet_r_3283 [lipid particle] → H+ [lipid particle] + oleate [lipid particle] + diglyceride (1-16:0, 2-18:1) [lipid particle]
   Genes: LDH1

342. TAG lipase (1-16:0, 2-18:1, 3-18:1), lipid particle (No2)
   4.3862e-09 prot_A0A0X8HT89 [cytoplasm] + pmet_r_3283 [lipid particle] → H+ [lipid particle] + oleate [lipid particle] + diglyceride (1-16:0, 2-18:1) [lipid particle]
   Genes: TGL4

343. TAG lipase (1-16:0, 2-18:1, 3-18:1), lipid particle (No3)
   4.3862e-09 prot_A0A0X8HV47 [cytoplasm] + pmet_r_3283 [lipid particle] → H+ [lipid particle] + oleate [lipid particle] + diglyceride (1-16:0, 2-18:1) [lipid particle]
   Genes: TGL3

344. TAG lipase (1-16:1, 2-18:1, 3-16:0), lipid particle (arm)
   triglyceride (1-16:1, 2-18:1, 3-16:0) + H2O → pmet_r_3284  (lipid particle)
   Genes: LDH1 or TGL4 or TGL3 or TGL5

345. TAG lipase (1-16:1, 2-18:1, 3-16:0), lipid particle (No1)
   4.3862e-09 prot_A0A120K287 [cytoplasm] + pmet_r_3284 [lipid particle] → H+ [lipid particle] + palmitate [lipid particle] + diglyceride (1-16:1, 2-18:1) [lipid particle]
   Genes: LDH1

346. TAG lipase (1-16:1, 2-18:1, 3-16:0), lipid particle (No2)
   4.3862e-09 prot_A0A0X8HT89 [cytoplasm] + pmet_r_3284 [lipid particle] → H+ [lipid particle] + palmitate [lipid particle] + diglyceride (1-16:1, 2-18:1) [lipid particle]
   Genes: TGL4

347. TAG lipase (1-16:1, 2-18:1, 3-16:0), lipid particle (No3)
   4.3862e-09 prot_A0A0X8HV47 [cytoplasm] + pmet_r_3284 [lipid particle] → H+ [lipid particle] + palmitate [lipid particle] + diglyceride (1-16:1, 2-18:1) [lipid particle]
   Genes: TGL3

348. TAG lipase (1-16:1, 2-18:1, 3-16:1), lipid particle (arm)
   triglyceride (1-16:1, 2-18:1, 3-16:1) + H2O → pmet_r_3285  (lipid particle)
   Genes: LDH1 or TGL4 or TGL3 or TGL5

349. TAG lipase (1-16:1, 2-18:1, 3-16:1), lipid particle (No1)
   4.3862e-09 prot_A0A120K287 [cytoplasm] + pmet_r_3285 [lipid particle] → H+ [lipid particle] + palmitoleate [lipid particle] + diglyceride (1-16:1, 2-18:1) [lipid particle]
   Genes: LDH1

350. TAG lipase (1-16:1, 2-18:1, 3-16:1), lipid particle (No2)
   4.3862e-09 prot_A0A0X8HT89 [cytoplasm] + pmet_r_3285 [lipid particle] → H+ [lipid particle] + palmitoleate [lipid particle] + diglyceride (1-16:1, 2-18:1) [lipid particle]
   Genes: TGL4

351. TAG lipase (1-16:1, 2-18:1, 3-16:1), lipid particle (No3)
   4.3862e-09 prot_A0A0X8HV47 [cytoplasm] + pmet_r_3285 [lipid particle] → H+ [lipid particle] + palmitoleate [lipid particle] + diglyceride (1-16:1, 2-18:1) [lipid particle]
   Genes: TGL3

352. TAG lipase (1-16:1, 2-18:1, 3-18:0), lipid particle (arm)
   triglyceride (1-16:1, 2-18:1, 3-18:0) + H2O → pmet_r_3286  (lipid particle)
   Genes: LDH1 or TGL4 or TGL3 or TGL5

353. TAG lipase (1-16:1, 2-18:1, 3-18:0), lipid particle (No1)
   4.3862e-09 prot_A0A120K287 [cytoplasm] + pmet_r_3286 [lipid particle] → H+ [lipid particle] + stearate [lipid particle] + diglyceride (1-16:1, 2-18:1) [lipid particle]
   Genes: LDH1

354. TAG lipase (1-16:1, 2-18:1, 3-18:0), lipid particle (No2)
   4.3862e-09 prot_A0A0X8HT89 [cytoplasm] + pmet_r_3286 [lipid particle] → H+ [lipid particle] + stearate [lipid particle] + diglyceride (1-16:1, 2-18:1) [lipid particle]
   Genes: TGL4

355. TAG lipase (1-16:1, 2-18:1, 3-18:0), lipid particle (No3)
   4.3862e-09 prot_A0A0X8HV47 [cytoplasm] + pmet_r_3286 [lipid particle] → H+ [lipid particle] + stearate [lipid particle] + diglyceride (1-16:1, 2-18:1) [lipid particle]
   Genes: TGL3

356. TAG lipase (1-16:1, 2-18:1, 3-18:1), lipid particle (arm)
   triglyceride (1-16:1, 2-18:1, 3-18:1) + H2O → pmet_r_3287  (lipid particle)
   Genes: LDH1 or TGL4 or TGL3 or TGL5

357. TAG lipase (1-16:1, 2-18:1, 3-18:1), lipid particle (No1)
   4.3862e-09 prot_A0A120K287 [cytoplasm] + pmet_r_3287 [lipid particle] → H+ [lipid particle] + oleate [lipid particle] + diglyceride (1-16:1, 2-18:1) [lipid particle]
   Genes: LDH1

358. TAG lipase (1-16:1, 2-18:1, 3-18:1), lipid particle (No2)
   4.3862e-09 prot_A0A0X8HT89 [cytoplasm] + pmet_r_3287 [lipid particle] → H+ [lipid particle] + oleate [lipid particle] + diglyceride (1-16:1, 2-18:1) [lipid particle]
   Genes: TGL4

359. TAG lipase (1-16:1, 2-18:1, 3-18:1), lipid particle (No3)
   4.3862e-09 prot_A0A0X8HV47 [cytoplasm] + pmet_r_3287 [lipid particle] → H+ [lipid particle] + oleate [lipid particle] + diglyceride (1-16:1, 2-18:1) [lipid particle]
   Genes: TGL3

360. TAG lipase (1-18:0, 2-18:1, 3-16:0), lipid particle (arm)
   triglyceride (1-18:0, 2-18:1, 3-16:0) + H2O → pmet_r_3288  (lipid particle)
   Genes: LDH1 or TGL4 or TGL3 or TGL5

361. TAG lipase (1-18:0, 2-18:1, 3-16:0), lipid particle (No1)
   4.3862e-09 prot_A0A120K287 [cytoplasm] + pmet_r_3288 [lipid particle] → H+ [lipid particle] + palmitate [lipid particle] + diglyceride (1-18:0, 2-18:1) [lipid particle]
   Genes: LDH1

362. TAG lipase (1-18:0, 2-18:1, 3-16:0), lipid particle (No2)
   4.3862e-09 prot_A0A0X8HT89 [cytoplasm] + pmet_r_3288 [lipid particle] → H+ [lipid particle] + palmitate [lipid particle] + diglyceride (1-18:0, 2-18:1) [lipid particle]
   Genes: TGL4

363. TAG lipase (1-18:0, 2-18:1, 3-16:0), lipid particle (No3)
   4.3862e-09 prot_A0A0X8HV47 [cytoplasm] + pmet_r_3288 [lipid particle] → H+ [lipid particle] + palmitate [lipid particle] + diglyceride (1-18:0, 2-18:1) [lipid particle]
   Genes: TGL3

364. TAG lipase (1-18:0, 2-18:1, 3-16:1), lipid particle (arm)
   triglyceride (1-18:0, 2-18:1, 3-16:1) + H2O → pmet_r_3289  (lipid particle)
   Genes: LDH1 or TGL4 or TGL3 or TGL5

365. TAG lipase (1-18:0, 2-18:1, 3-16:1), lipid particle (No1)
   4.3862e-09 prot_A0A120K287 [cytoplasm] + pmet_r_3289 [lipid particle] → H+ [lipid particle] + palmitoleate [lipid particle] + diglyceride (1-18:0, 2-18:1) [lipid particle]
   Genes: LDH1

366. TAG lipase (1-18:0, 2-18:1, 3-16:1), lipid particle (No2)
   4.3862e-09 prot_A0A0X8HT89 [cytoplasm] + pmet_r_3289 [lipid particle] → H+ [lipid particle] + palmitoleate [lipid particle] + diglyceride (1-18:0, 2-18:1) [lipid particle]
   Genes: TGL4

367. TAG lipase (1-18:0, 2-18:1, 3-16:1), lipid particle (No3)
   4.3862e-09 prot_A0A0X8HV47 [cytoplasm] + pmet_r_3289 [lipid particle] → H+ [lipid particle] + palmitoleate [lipid particle] + diglyceride (1-18:0, 2-18:1) [lipid particle]
   Genes: TGL3

368. TAG lipase (1-18:0, 2-18:1, 3-18:0), lipid particle (arm)
   triglyceride (1-18:0, 2-18:1, 3-18:0) + H2O → pmet_r_3290  (lipid particle)
   Genes: LDH1 or TGL4 or TGL3 or TGL5

369. TAG lipase (1-18:0, 2-18:1, 3-18:0), lipid particle (No1)
   4.3862e-09 prot_A0A120K287 [cytoplasm] + pmet_r_3290 [lipid particle] → H+ [lipid particle] + stearate [lipid particle] + diglyceride (1-18:0, 2-18:1) [lipid particle]
   Genes: LDH1

370. TAG lipase (1-18:0, 2-18:1, 3-18:0), lipid particle (No2)
   4.3862e-09 prot_A0A0X8HT89 [cytoplasm] + pmet_r_3290 [lipid particle] → H+ [lipid particle] + stearate [lipid particle] + diglyceride (1-18:0, 2-18:1) [lipid particle]
   Genes: TGL4

371. TAG lipase (1-18:0, 2-18:1, 3-18:0), lipid particle (No3)
   4.3862e-09 prot_A0A0X8HV47 [cytoplasm] + pmet_r_3290 [lipid particle] → H+ [lipid particle] + stearate [lipid particle] + diglyceride (1-18:0, 2-18:1) [lipid particle]
   Genes: TGL3

372. TAG lipase (1-18:0, 2-18:1, 3-18:1), lipid particle (arm)
   triglyceride (1-18:0, 2-18:1, 3-18:1) + H2O → pmet_r_3291  (lipid particle)
   Genes: LDH1 or TGL4 or TGL3 or TGL5

373. TAG lipase (1-18:0, 2-18:1, 3-18:1), lipid particle (No1)
   4.3862e-09 prot_A0A120K287 [cytoplasm] + pmet_r_3291 [lipid particle] → H+ [lipid particle] + oleate [lipid particle] + diglyceride (1-18:0, 2-18:1) [lipid particle]
   Genes: LDH1

374. TAG lipase (1-18:0, 2-18:1, 3-18:1), lipid particle (No2)
   4.3862e-09 prot_A0A0X8HT89 [cytoplasm] + pmet_r_3291 [lipid particle] → H+ [lipid particle] + oleate [lipid particle] + diglyceride (1-18:0, 2-18:1) [lipid particle]
   Genes: TGL4

375. TAG lipase (1-18:0, 2-18:1, 3-18:1), lipid particle (No3)
   4.3862e-09 prot_A0A0X8HV47 [cytoplasm] + pmet_r_3291 [lipid particle] → H+ [lipid particle] + oleate [lipid particle] + diglyceride (1-18:0, 2-18:1) [lipid particle]
   Genes: TGL3

376. TAG lipase (1-18:1, 2-18:1, 3-16:0), lipid particle (arm)
   triglyceride (1-18:1, 2-18:1, 3-16:0) + H2O → pmet_r_3292  (lipid particle)
   Genes: LDH1 or TGL4 or TGL3 or TGL5

377. TAG lipase (1-18:1, 2-18:1, 3-16:0), lipid particle (No1)
   4.3862e-09 prot_A0A120K287 [cytoplasm] + pmet_r_3292 [lipid particle] → H+ [lipid particle] + palmitate [lipid particle] + diglyceride (1-18:1, 2-18:1) [lipid particle]
   Genes: LDH1

378. TAG lipase (1-18:1, 2-18:1, 3-16:0), lipid particle (No2)
   4.3862e-09 prot_A0A0X8HT89 [cytoplasm] + pmet_r_3292 [lipid particle] → H+ [lipid particle] + palmitate [lipid particle] + diglyceride (1-18:1, 2-18:1) [lipid particle]
   Genes: TGL4

379. TAG lipase (1-18:1, 2-18:1, 3-16:0), lipid particle (No3)
   4.3862e-09 prot_A0A0X8HV47 [cytoplasm] + pmet_r_3292 [lipid particle] → H+ [lipid particle] + palmitate [lipid particle] + diglyceride (1-18:1, 2-18:1) [lipid particle]
   Genes: TGL3

380. TAG lipase (1-18:1, 2-18:1, 3-16:1), lipid particle (arm)
   triglyceride (1-18:1, 2-18:1, 3-16:1) + H2O → pmet_r_3293  (lipid particle)
   Genes: LDH1 or TGL4 or TGL3 or TGL5

381. TAG lipase (1-18:1, 2-18:1, 3-16:1), lipid particle (No1)
   4.3862e-09 prot_A0A120K287 [cytoplasm] + pmet_r_3293 [lipid particle] → H+ [lipid particle] + palmitoleate [lipid particle] + diglyceride (1-18:1, 2-18:1) [lipid particle]
   Genes: LDH1

382. TAG lipase (1-18:1, 2-18:1, 3-16:1), lipid particle (No2)
   4.3862e-09 prot_A0A0X8HT89 [cytoplasm] + pmet_r_3293 [lipid particle] → H+ [lipid particle] + palmitoleate [lipid particle] + diglyceride (1-18:1, 2-18:1) [lipid particle]
   Genes: TGL4

383. TAG lipase (1-18:1, 2-18:1, 3-16:1), lipid particle (No3)
   4.3862e-09 prot_A0A0X8HV47 [cytoplasm] + pmet_r_3293 [lipid particle] → H+ [lipid particle] + palmitoleate [lipid particle] + diglyceride (1-18:1, 2-18:1) [lipid particle]
   Genes: TGL3

384. TAG lipase (1-18:1, 2-18:1, 3-18:0), lipid particle (arm)
   triglyceride (1-18:1, 2-18:1, 3-18:0) + H2O → pmet_r_3294  (lipid particle)
   Genes: LDH1 or TGL4 or TGL3 or TGL5

385. TAG lipase (1-18:1, 2-18:1, 3-18:0), lipid particle (No1)
   4.3862e-09 prot_A0A120K287 [cytoplasm] + pmet_r_3294 [lipid particle] → H+ [lipid particle] + stearate [lipid particle] + diglyceride (1-18:1, 2-18:1) [lipid particle]
   Genes: LDH1

386. TAG lipase (1-18:1, 2-18:1, 3-18:0), lipid particle (No2)
   4.3862e-09 prot_A0A0X8HT89 [cytoplasm] + pmet_r_3294 [lipid particle] → H+ [lipid particle] + stearate [lipid particle] + diglyceride (1-18:1, 2-18:1) [lipid particle]
   Genes: TGL4

387. TAG lipase (1-18:1, 2-18:1, 3-18:0), lipid particle (No3)
   4.3862e-09 prot_A0A0X8HV47 [cytoplasm] + pmet_r_3294 [lipid particle] → H+ [lipid particle] + stearate [lipid particle] + diglyceride (1-18:1, 2-18:1) [lipid particle]
   Genes: TGL3

388. TAG lipase (1-18:1, 2-18:1, 3-18:1), lipid particle (arm)
   triglyceride (1-18:1, 2-18:1, 3-18:1) + H2O → pmet_r_3295  (lipid particle)
   Genes: LDH1 or TGL4 or TGL3 or TGL5

389. TAG lipase (1-18:1, 2-18:1, 3-18:1), lipid particle (No1)
   4.3862e-09 prot_A0A120K287 [cytoplasm] + pmet_r_3295 [lipid particle] → H+ [lipid particle] + oleate [lipid particle] + diglyceride (1-18:1, 2-18:1) [lipid particle]
   Genes: LDH1

390. TAG lipase (1-18:1, 2-18:1, 3-18:1), lipid particle (No2)
   4.3862e-09 prot_A0A0X8HT89 [cytoplasm] + pmet_r_3295 [lipid particle] → H+ [lipid particle] + oleate [lipid particle] + diglyceride (1-18:1, 2-18:1) [lipid particle]
   Genes: TGL4

391. TAG lipase (1-18:1, 2-18:1, 3-18:1), lipid particle (No3)
   4.3862e-09 prot_A0A0X8HV47 [cytoplasm] + pmet_r_3295 [lipid particle] → H+ [lipid particle] + oleate [lipid particle] + diglyceride (1-18:1, 2-18:1) [lipid particle]
   Genes: TGL3

392. PC phospholipase A2 (1-16:0, 2-16:1), lipid particle (No1)
   H2O [lipid particle] + phosphatidylcholine (1-16:0, 2-16:1) [lipid particle] + 4.3862e-09 prot_A0A0X8HT89 [cytoplasm] → H+ [lipid particle] + palmitoleate [lipid particle] + 1-acylglycerophosphocholine (16:0) [lipid particle]
   Genes: TGL4

393. PC phospholipase A2 (1-16:1, 2-16:1), lipid particle (No1)
   H2O [lipid particle] + phosphatidylcholine (1-16:1, 2-16:1) [lipid particle] + 4.3862e-09 prot_A0A0X8HT89 [cytoplasm] → H+ [lipid particle] + palmitoleate [lipid particle] + 1-acylglycerophosphocholine (16:1) [lipid particle]
   Genes: TGL4

394. PC phospholipase A2 (1-18:0, 2-16:1), lipid particle (No1)
   H2O [lipid particle] + phosphatidylcholine (1-18:0, 2-16:1) [lipid particle] + 4.3862e-09 prot_A0A0X8HT89 [cytoplasm] → H+ [lipid particle] + palmitoleate [lipid particle] + 1-acylglycerophosphocholine (18:0) [lipid particle]
   Genes: TGL4

395. PC phospholipase A2 (1-18:1, 2-16:1), lipid particle (No1)
   H2O [lipid particle] + phosphatidylcholine (1-18:1, 2-16:1) [lipid particle] + 4.3862e-09 prot_A0A0X8HT89 [cytoplasm] → H+ [lipid particle] + palmitoleate [lipid particle] + 1-acylglycerophosphocholine (18:1) [lipid particle]
   Genes: TGL4

396. PC phospholipase A2 (1-16:0, 2-18:1), lipid particle (No1)
   H2O [lipid particle] + phosphatidylcholine (1-16:0, 2-18:1) [lipid particle] + 4.3862e-09 prot_A0A0X8HT89 [cytoplasm] → H+ [lipid particle] + oleate [lipid particle] + 1-acylglycerophosphocholine (16:0) [lipid particle]
   Genes: TGL4

397. PC phospholipase A2 (1-16:1, 2-18:1), lipid particle (No1)
   H2O [lipid particle] + phosphatidylcholine (1-16:1, 2-18:1) [lipid particle] + 4.3862e-09 prot_A0A0X8HT89 [cytoplasm] → H+ [lipid particle] + oleate [lipid particle] + 1-acylglycerophosphocholine (16:1) [lipid particle]
   Genes: TGL4

398. PC phospholipase A2 (1-18:0, 2-18:1), lipid particle (No1)
   H2O [lipid particle] + phosphatidylcholine (1-18:0, 2-18:1) [lipid particle] + 4.3862e-09 prot_A0A0X8HT89 [cytoplasm] → H+ [lipid particle] + oleate [lipid particle] + 1-acylglycerophosphocholine (18:0) [lipid particle]
   Genes: TGL4

399. PC phospholipase A2 (1-18:1, 2-18:1), lipid particle (No1)
   H2O [lipid particle] + phosphatidylcholine (1-18:1, 2-18:1) [lipid particle] + 4.3862e-09 prot_A0A0X8HT89 [cytoplasm] → H+ [lipid particle] + oleate [lipid particle] + 1-acylglycerophosphocholine (18:1) [lipid particle]
   Genes: TGL4

400. PE phospholipase A2 (1-16:0, 2-16:1), lipid particle (No1)
   H2O [lipid particle] + phosphatidylethanolamine (1-16:0, 2-16:1) [lipid particle] + 4.3862e-09 prot_A0A0X8HT89 [cytoplasm] → H+ [lipid particle] + palmitoleate [lipid particle] + 1-acylglycerophosphoethanolamine (16:0) [lipid particle]
   Genes: TGL4

401. PE phospholipase A2 (1-16:1, 2-16:1), lipid particle (No1)
   H2O [lipid particle] + phosphatidylethanolamine (1-16:1, 2-16:1) [lipid particle] + 4.3862e-09 prot_A0A0X8HT89 [cytoplasm] → H+ [lipid particle] + palmitoleate [lipid particle] + 1-acylglycerophosphoethanolamine (16:1) [lipid particle]
   Genes: TGL4

402. PE phospholipase A2 (1-18:0, 2-16:1), lipid particle (No1)
   H2O [lipid particle] + phosphatidylethanolamine (1-18:0, 2-16:1) [lipid particle] + 4.3862e-09 prot_A0A0X8HT89 [cytoplasm] → H+ [lipid particle] + palmitoleate [lipid particle] + 1-acylglycerophosphoethanolamine (18:0) [lipid particle]
   Genes: TGL4

403. PE phospholipase A2 (1-18:1, 2-16:1), lipid particle (No1)
   H2O [lipid particle] + phosphatidylethanolamine (1-18:1, 2-16:1) [lipid particle] + 4.3862e-09 prot_A0A0X8HT89 [cytoplasm] → H+ [lipid particle] + palmitoleate [lipid particle] + 1-acylglycerophosphoethanolamine (18:1) [lipid particle]
   Genes: TGL4

404. PE phospholipase A2 (1-16:0, 2-18:1), lipid particle (No1)
   H2O [lipid particle] + phosphatidylethanolamine (1-16:0, 2-18:1) [lipid particle] + 4.3862e-09 prot_A0A0X8HT89 [cytoplasm] → H+ [lipid particle] + oleate [lipid particle] + 1-acylglycerophosphoethanolamine (16:0) [lipid particle]
   Genes: TGL4

405. PE phospholipase A2 (1-16:1, 2-18:1), lipid particle (No1)
   H2O [lipid particle] + phosphatidylethanolamine (1-16:1, 2-18:1) [lipid particle] + 4.3862e-09 prot_A0A0X8HT89 [cytoplasm] → H+ [lipid particle] + oleate [lipid particle] + 1-acylglycerophosphoethanolamine (16:1) [lipid particle]
   Genes: TGL4

406. PE phospholipase A2 (1-18:0, 2-18:1), lipid particle (No1)
   H2O [lipid particle] + phosphatidylethanolamine (1-18:0, 2-18:1) [lipid particle] + 4.3862e-09 prot_A0A0X8HT89 [cytoplasm] → H+ [lipid particle] + oleate [lipid particle] + 1-acylglycerophosphoethanolamine (18:0) [lipid particle]
   Genes: TGL4

407. PE phospholipase A2 (1-18:1, 2-18:1), lipid particle (No1)
   H2O [lipid particle] + phosphatidylethanolamine (1-18:1, 2-18:1) [lipid particle] + 4.3862e-09 prot_A0A0X8HT89 [cytoplasm] → H+ [lipid particle] + oleate [lipid particle] + 1-acylglycerophosphoethanolamine (18:1) [lipid particle]
   Genes: TGL4

408. glycerol-3-phosphate dehydrogenase (NAD), EC 1.1.1.8
   dihydroxyacetone phosphate + H+ + NADH → glycerol 3-phosphate + NAD  (mitochondrion)
   Genes: GPD2

409. glycerol-3-phosphate dehydrogenase (fad) (No1)
   FAD [mitochondrion] + glycerol 3-phosphate [mitochondrion] + 8.3417e-06 prot_A0A0X8HWW5 [cytoplasm] → dihydroxyacetone phosphate [mitochondrion] + FADH2 [mitochondrion]
   Genes: GUT2

410. PGP phosphatase (1-16:0, 2-16:1), mitochondrial membrane, EC 3.1.3.27
   3-(3-sn-phosphatidyl)-sn-glycerol 1-phosphate (1-16:0, 2-16:1) + H2O → phosphatidylglycerol (1-16:0, 2-16:1) + phosphate  (mitochondrial membrane)
   Genes: GEP4

411. CL synthase (1-16:0, 2-16:1, 3-16:0, 4-16:1), mitochondrial membrane, EC 2.7.8.41
   CDP-diacylglycerol (1-16:0, 2-16:1) + phosphatidylglycerol (1-16:0, 2-16:1) → H+ + CMP + cardiolipin (1-16:0, 2-16:1, 3-16:0, 4-16:1)  (mitochondrial membrane)
   Genes: CRD1

412. CL (1-16:0, 2-16:1, 3-16:0, 4-16:1) phospholipase (1-position), mitochondrial membrane, EC 3.5.1.-
   H2O + cardiolipin (1-16:0, 2-16:1, 3-16:0, 4-16:1) → H+ + monolysocardiolipin (2-16:1, 3-16:0, 4-16:1) + palmitate  (mitochondrial membrane)
   Genes: AW171_hschr2407

413. MLCL (2-16:1, 3-16:0, 4-16:1):PC (1-16:0, 2-16:1) acyltransferase, mitochondrial membrane, EC 2.3.1.23
   monolysocardiolipin (2-16:1, 3-16:0, 4-16:1) + phosphatidylcholine (1-16:0, 2-16:1) → cardiolipin (1-16:1, 2-16:1, 3-16:0, 4-16:1) + 1-acylglycerophosphocholine (16:0)  (mitochondrial membrane)
   Genes: TAZ1

414. CL (1-16:1, 2-16:1, 3-16:0, 4-16:1) phospholipase (3-position), mitochondrial membrane, EC 3.5.1.-
   H2O + cardiolipin (1-16:1, 2-16:1, 3-16:0, 4-16:1) → H+ + palmitate + monolysocardiolipin (1-16:1, 2-16:1, 4-16:1)  (mitochondrial membrane)
   Genes: AW171_hschr2407

415. MLCL (1-16:1, 2-16:1, 4-16:1):PC (1-16:0, 2-16:1) acyltransferase, mitochondrial membrane, EC 2.3.1.23
   monolysocardiolipin (1-16:1, 2-16:1, 4-16:1) + phosphatidylcholine (1-16:0, 2-16:1) → cardiolipin (1-16:1, 2-16:1, 3-16:1, 4-16:1) + 1-acylglycerophosphocholine (16:0)  (mitochondrial membrane)
   Genes: TAZ1

416. MLCL (2-16:1, 3-16:1, 4-16:1):PC (1-16:0, 2-16:1) acyltransferase, mitochondrial membrane (reversible), EC 2.3.1.23
   cardiolipin (1-16:1, 2-16:1, 3-16:1, 4-16:1) + 1-acylglycerophosphocholine (16:0) → monolysocardiolipin (2-16:1, 3-16:1, 4-16:1) + phosphatidylcholine (1-16:0, 2-16:1)  (mitochondrial membrane)
   Genes: TAZ1

417. MLCL (2-16:1, 3-16:1, 4-16:1):PC (1-16:0, 2-16:1) acyltransferase, mitochondrial membrane, EC 2.3.1.23
   monolysocardiolipin (2-16:1, 3-16:1, 4-16:1) + phosphatidylcholine (1-16:0, 2-16:1) → cardiolipin (1-16:1, 2-16:1, 3-16:1, 4-16:1) + 1-acylglycerophosphocholine (16:0)  (mitochondrial membrane)
   Genes: TAZ1

418. MLCL (2-16:1, 3-16:1, 4-16:1):PC (1-16:1, 2-16:1) acyltransferase, mitochondrial membrane (reversible), EC 2.3.1.23
   cardiolipin (1-16:1, 2-16:1, 3-16:1, 4-16:1) + 1-acylglycerophosphocholine (16:1) → monolysocardiolipin (2-16:1, 3-16:1, 4-16:1) + phosphatidylcholine (1-16:1, 2-16:1)  (mitochondrial membrane)
   Genes: TAZ1

419. MLCL (2-16:1, 3-16:1, 4-16:1):PC (1-16:1, 2-16:1) acyltransferase, mitochondrial membrane, EC 2.3.1.23
   monolysocardiolipin (2-16:1, 3-16:1, 4-16:1) + phosphatidylcholine (1-16:1, 2-16:1) → cardiolipin (1-16:1, 2-16:1, 3-16:1, 4-16:1) + 1-acylglycerophosphocholine (16:1)  (mitochondrial membrane)
   Genes: TAZ1

420. MLCL (2-16:1, 3-16:1, 4-16:1):PC (1-18:0, 2-16:1) acyltransferase, mitochondrial membrane (reversible), EC 2.3.1.23
   cardiolipin (1-16:1, 2-16:1, 3-16:1, 4-16:1) + 1-acylglycerophosphocholine (18:0) → monolysocardiolipin (2-16:1, 3-16:1, 4-16:1) + phosphatidylcholine (1-18:0, 2-16:1)  (mitochondrial membrane)
   Genes: TAZ1

421. MLCL (2-16:1, 3-16:1, 4-16:1):PC (1-18:0, 2-16:1) acyltransferase, mitochondrial membrane, EC 2.3.1.23
   monolysocardiolipin (2-16:1, 3-16:1, 4-16:1) + phosphatidylcholine (1-18:0, 2-16:1) → cardiolipin (1-16:1, 2-16:1, 3-16:1, 4-16:1) + 1-acylglycerophosphocholine (18:0)  (mitochondrial membrane)
   Genes: TAZ1

422. MLCL (2-16:1, 3-16:1, 4-16:1):PC (1-18:1, 2-16:1) acyltransferase, mitochondrial membrane (reversible), EC 2.3.1.23
   cardiolipin (1-16:1, 2-16:1, 3-16:1, 4-16:1) + 1-acylglycerophosphocholine (18:1) → monolysocardiolipin (2-16:1, 3-16:1, 4-16:1) + phosphatidylcholine (1-18:1, 2-16:1)  (mitochondrial membrane)
   Genes: TAZ1

423. MLCL (2-16:1, 3-16:1, 4-16:1):PC (1-18:1, 2-16:1) acyltransferase, mitochondrial membrane, EC 2.3.1.23
   monolysocardiolipin (2-16:1, 3-16:1, 4-16:1) + phosphatidylcholine (1-18:1, 2-16:1) → cardiolipin (1-16:1, 2-16:1, 3-16:1, 4-16:1) + 1-acylglycerophosphocholine (18:1)  (mitochondrial membrane)
   Genes: TAZ1

424. MLCL (1-16:1, 2-16:1, 4-16:1):PC (1-16:0, 2-16:1) acyltransferase, mitochondrial membrane (reversible), EC 2.3.1.23
   cardiolipin (1-16:1, 2-16:1, 3-16:1, 4-16:1) + 1-acylglycerophosphocholine (16:0) → monolysocardiolipin (1-16:1, 2-16:1, 4-16:1) + phosphatidylcholine (1-16:0, 2-16:1)  (mitochondrial membrane)
   Genes: TAZ1

425. MLCL (1-16:1, 2-16:1, 4-16:1):PC (1-16:1, 2-16:1) acyltransferase, mitochondrial membrane, EC 2.3.1.23
   monolysocardiolipin (1-16:1, 2-16:1, 4-16:1) + phosphatidylcholine (1-16:1, 2-16:1) → cardiolipin (1-16:1, 2-16:1, 3-16:1, 4-16:1) + 1-acylglycerophosphocholine (16:1)  (mitochondrial membrane)
   Genes: TAZ1